2-dehydro-3-deoxy-D-gluconate degradation in Brenneria salicis ATCC 15712 = DSM 30166

Class: Carbohydrate acid metabolism. Proteins placed by automatic annotation (unreviewed entries).

Sub-pathway: D-glyceraldehyde 3-phosphate and pyruvate from 2-dehydro-3-deoxy-D-gluconate
Step 2 of 2: 2-dehydro-3-deoxy-phosphogluconate aldolase (EC 4.1.2.14); 2-dehydro-3-deoxy-phosphogluconate/2-dehydro-3-deoxy-6-phosphogalactonate aldolase (EC 4.1.2.55). Genes: DES54_15515 (A0A366HZ98)
  2-dehydro-3-deoxy-6-phospho-D-gluconate = D-glyceraldehyde 3-phosphate + pyruvate [RHEA:17089]
